Organism: Zunongwangia atlantica 22II14-10F7. Proteins placed by automatic annotation (unreviewed entries).

Sub-pathway: 2-dehydro-3-deoxy-D-gluconate from pectin
Step 1 of 5: pectinesterase (EC 3.1.1.11). Genes: IIF7_11523 (A0A1Y1T326), IIF7_01335 (A0A1Y1T9J8)
  [(1->4)-alpha-D-galacturonosyl methyl ester](n) + n H2O = [(1->4)-alpha-D-galacturonosyl](n) + n methanol + n H(+) [RHEA:22380]
Step 4 of 5: 5-dehydro-4-deoxy-D-glucuronate isomerase (EC 5.3.1.17). Genes: kduI (IIF7_20221, A0A1Y1SYT0)
  5-dehydro-4-deoxy-D-glucuronate = 3-deoxy-D-glycero-2,5-hexodiulosonate [RHEA:23896]

Pathway: pectin degradation (glycan metabolism) in Zunongwangia atlantica 22II14-10F7.
